MapMan bin: Carbohydrate metabolism > nucleotide sugar biosynthesis > nucleotide rhamnose biosynthesis > dTDP-rhamnose synthase (NRS-ER)
Species: Aquilegia oxysepala
Database: MapMan bin assignment (PLAZA 5.0)
Identifier: 3.13.6.2
Parent bin: Carbohydrate metabolism > nucleotide sugar biosynthesis > nucleotide rhamnose biosynthesis

Genes assigned to this bin (1):
- Aqoxy7G00486
